NAD(+) biosynthesis in Viridothelium virens

Class: Cofactor biosynthesis. Proteins placed by automatic annotation (unreviewed entries).

Sub-pathway: nicotinate D-ribonucleotide from nicotinate
Step 1 of 1: nicotinate phosphoribosyltransferase (EC 6.3.4.21). Genes: EV356DRAFT_523249 (A0A6A6HCS1)
  5-phospho-alpha-D-ribose 1-diphosphate + nicotinate + ATP + H2O = nicotinate beta-D-ribonucleotide + ADP + phosphate + diphosphate [RHEA:36163]

Sub-pathway: quinolinate from L-kynurenine
Step 1 of 3: kynurenine 3-monooxygenase (EC 1.14.13.9). Genes: BNA4 (EV356DRAFT_580097, A0A6A6GX44)
  L-kynurenine + NADPH + O2 + H(+) = 3-hydroxy-L-kynurenine + NADP(+) + H2O [RHEA:20545]
Step 2 of 3: kynureninase (EC 3.7.1.3). Genes: BNA5 (EV356DRAFT_483721, A0A6A6HBJ6)
  L-kynurenine + H2O = anthranilate + L-alanine + H(+) [RHEA:16813]
  3-hydroxy-L-kynurenine + H2O = 3-hydroxyanthranilate + L-alanine + H(+) [RHEA:25143]
Step 3 of 3: 3-hydroxyanthranilate 3,4-dioxygenase (EC 1.13.11.6). Genes: BNA1 (EV356DRAFT_559347, A0A6A6H984)
  3-hydroxyanthranilate + O2 = (2Z,4Z)-2-amino-3-carboxymuconate 6-semialdehyde [RHEA:17953]

Sub-pathway: nicotinate D-ribonucleotide from quinolinate
Step 1 of 1: nicotinate-nucleotide diphosphorylase (carboxylating) (EC 2.4.2.19). Genes: EV356DRAFT_574255 (A0A6A6HHW5)
  nicotinate beta-D-ribonucleotide + CO2 + diphosphate = quinolinate + 5-phospho-alpha-D-ribose 1-diphosphate + 2 H(+) [RHEA:12733]

Sub-pathway: deamido-NAD(+) from nicotinate D-ribonucleotide
Step 1 of 1: nicotinate-nucleotide adenylyltransferase (EC 2.7.7.18); nicotinamide-nucleotide adenylyltransferase (EC 2.7.7.1). Genes: EV356DRAFT_438761 (A0A6A6HNW1)
  nicotinate beta-D-ribonucleotide + ATP + H(+) = deamido-NAD(+) + diphosphate [RHEA:22860]
  beta-nicotinamide D-ribonucleotide + ATP + H(+) = diphosphate + NAD(+) [RHEA:21360]

Sub-pathway: NAD(+) from deamido-NAD(+) (L-Gln route)
Step 1 of 1: NAD(+) synthase (glutamine-hydrolyzing) (EC 6.3.5.1). Genes: EV356DRAFT_475126 (A0A6A6GVH0)
  deamido-NAD(+) + L-glutamine + ATP + H2O = L-glutamate + AMP + diphosphate + NAD(+) + H(+) [RHEA:24384]
